MapMan bin: RNA processing > RNA modification > tRNA maturation > KEOPS/EKC threonylcarbamoyl-AMP synthase complex > component PCC1
Species: Cucumis sativus
Database: MapMan bin assignment (MapMan store resource 536)
Identifier: 16.2.4.2.4
Parent bin: RNA processing > RNA modification > tRNA maturation > KEOPS/EKC threonylcarbamoyl-AMP synthase complex

Genes assigned to this bin (1):
- csav3_3g019760
